Protoheme biosynthesis in Methylovulum psychrotolerans

Class: Porphyrin-containing compound metabolism. Proteins placed by automatic annotation (unreviewed entries).

Sub-pathway: protoheme from protoporphyrin-IX
Step 1 of 1: protoporphyrin ferrochelatase (EC 4.98.1.1); coproporphyrin ferrochelatase (EC 4.99.1.9). Genes: hemH (AADEFJLK_03221, A0A2S5CIW9)
  heme b + 2 H(+) = protoporphyrin IX + Fe(2+) [RHEA:22584]
  Fe-coproporphyrin III + 2 H(+) = coproporphyrin III + Fe(2+) [RHEA:49572]

Not placed at a step:
Other members. Genes: AADEFJLK_00375 (A0A2S5CRB9)
